Pathway: Carbon fixation pathways in prokaryotes - Dolosigranulum savutiense
KEGG pathway dst00720
Organism: Dolosigranulum savutiense (Prokaryotes > Bacteria > Bacilli > Dolosigranulum)
Genes are placed on KEGG's reference pathway by orthology. The organism may not use every step.
Only part of this genome's gene assignments is listed here.
Class: Metabolism > Energy metabolism

Reactions:
  Acetyl-CoA => Malonyl-CoA. ATP + Acetyl-CoA + HCO3- <=> ADP + Orthophosphate + Malonyl-CoA (R00742, EC 6.4.1.2). Catalysed by acetyl-CoA carboxylase, biotin carboxylase subunit: accC (VUQ06_03240); acetyl-CoA carboxylase carboxyl transferase subunit beta: accD (VUQ06_03235); acetyl-CoA carboxylase biotin carboxyl carrier protein: accB (VUQ06_03250).
  5,10-Methylenetetrahydrofolate => 5-Methyltetrahydrofolate. 5-Methyltetrahydrofolate + NAD+ <=> 5,10-Methylenetetrahydrofolate + NADH + H+ (R07168, EC 1.5.1.54). Catalysed by methylenetetrahydrofolate reductase (NADH): metF (VUQ06_01860).
  Acetyl-CoA <=> Acetyl phosphate. Acetyl-CoA + Orthophosphate <=> CoA + Acetyl phosphate (R00230, EC 2.3.1.8). Catalysed by phosphate acetyltransferase: pta (VUQ06_05260).

Modules complete in this genome:
  Phosphate acetyltransferase-acetate kinase pathway, acetyl-CoA => acetate (M00579)
